Gut microbiome atlas model msp_0694: Inositol phosphate metabolism
Organism: unclassified Parabacteroides (metagenomic species pangenome msp_0694)
4 reactions.
The model file names no subsystems; reactions are grouped by the subsystem or pathway that their identifiers have in BiGG, VMH, KEGG or MetaCyc, so a group may be only a fragment of its pathway.

reaction | equation | compartment | EC | gene rule | PMID
myo-Inositol 1-phosphate phosphahydrolase | H2O + Inositol 1-phosphate -> Phosphate + H+ + L-Inositol | cytosol | 3.1.3.25 | - | -
myo-Inositol 4-phosphate phosphahydrolase | H2O + Inositol 4-phosphate -> Phosphate + H+ + L-Inositol | cytosol | 3.1.3.25 | - | -
2,4,6/3,5-Pentahydroxycyclohexanone hydro-lyase | 2-Inosose -> H2O + DKDI | cytosol | 4.2.1.44 | - | -
ATP:1-Phosphatidyl-1D-myo-inositol 4-phosphotransferase | ATP + 1-Phosphatidyl-myo-inositol -> ADP + Phosphatidylinositol 4-phosphate | cytosol | 2.7.1.67 | - | -